Pathway: Amino sugar and nucleotide sugar metabolism - Paraburkholderia sabiae
KEGG pathway psaa00520
Organism: Paraburkholderia sabiae (Prokaryotes > Bacteria > Betaproteobacteria > Paraburkholderia)
The steps and any description are KEGG's general ones. This genome's genes are matched to them by orthology.
Class: Metabolism > Glycan biosynthesis and metabolism

[UDP-MurNAc biosynthesis, Fru-6P => UDP-MurNAc (module M00995, complete in this genome)]
(1) D-Fructose 6-phosphate => D-Glucosamine 6-phosphate. L-Glutamine + D-Fructose 6-phosphate <=> L-Glutamate + D-Glucosamine 6-phosphate (R00768, EC 2.6.1.16). Catalysed by glutamine---fructose-6-phosphate transaminase (isomerizing): QEN71_01590, glmS (QEN71_21400), glmS (QEN71_28580), glmS (QEN71_30830), glmS (QEN71_40670).
(2) D-Glucosamine 6-phosphate <=> alpha-D-Glucosamine 1-phosphate. alpha-D-Glucosamine 1-phosphate <=> D-Glucosamine 6-phosphate (R02060, EC 5.4.2.10). Catalysed by phosphoglucosamine mutase: glmM (QEN71_04815).
(3) alpha-D-Glucosamine 1-phosphate => N-Acetyl-alpha-D-glucosamine 1-phosphate. Acetyl-CoA + alpha-D-Glucosamine 1-phosphate <=> CoA + N-Acetyl-alpha-D-glucosamine 1-phosphate (R05332, EC 2.3.1.157). Catalysed by bifunctional UDP-N-acetylglucosamine pyrophosphorylase / glucosamine-1-phosphate N-acetyltransferase: glmU (QEN71_28585).
(4) N-Acetyl-alpha-D-glucosamine 1-phosphate => UDP-N-acetyl-alpha-D-glucosamine. UTP + N-Acetyl-alpha-D-glucosamine 1-phosphate <=> Diphosphate + UDP-N-acetyl-alpha-D-glucosamine (R00416, EC 2.7.7.23). Catalysed by bifunctional UDP-N-acetylglucosamine pyrophosphorylase / glucosamine-1-phosphate N-acetyltransferase: glmU.
(5) UDP-N-acetyl-alpha-D-glucosamine => UDP-N-acetyl-3-(1-carboxyvinyl)-D-glucosamine. Phosphoenolpyruvate + UDP-N-acetyl-alpha-D-glucosamine <=> UDP-N-acetyl-3-(1-carboxyvinyl)-D-glucosamine + Orthophosphate (R00660, EC 2.5.1.7). Catalysed by UDP-N-acetylglucosamine 1-carboxyvinyltransferase: murA (QEN71_27870).
(6) UDP-N-acetyl-3-(1-carboxyvinyl)-D-glucosamine => UDP-N-acetylmuramate. UDP-N-acetylmuramate + NAD+ <=> UDP-N-acetyl-3-(1-carboxyvinyl)-D-glucosamine + NADH + H+ (R03191, EC 1.3.1.98). Catalysed by UDP-N-acetylmuramate dehydrogenase: murB (QEN71_02780). Alternatively: UDP-N-acetylmuramate + NADP+ <=> UDP-N-acetyl-3-(1-carboxyvinyl)-D-glucosamine + NADPH + H+ (R03192, EC 1.3.1.98). Catalysed by UDP-N-acetylmuramate dehydrogenase: murB.

[UDP-Glc biosynthesis, Glc => UDP-Glc (module M00549, complete in this genome)]
(1) alpha-D-Glucose => alpha-D-Glucose 6-phosphate. ATP + alpha-D-Glucose <=> ADP + alpha-D-Glucose 6-phosphate (R01786, EC 2.7.1.2). Catalysed by glucokinase: QEN71_03320. Alternatively: Polyphosphate + alpha-D-Glucose <=> Polyphosphate + alpha-D-Glucose 6-phosphate (R02189, EC 2.7.1.63). Catalysed by polyphosphate glucokinase: QEN71_25965.
(2) alpha-D-Glucose 6-phosphate <=> D-Glucose 1-phosphate. D-Glucose 1-phosphate <=> alpha-D-Glucose 6-phosphate (R00959, EC 5.4.2.2). Catalysed by phosphomannomutase / phosphoglucomutase: QEN71_25410.
(3) D-Glucose 1-phosphate <=> UDP-glucose. UTP + D-Glucose 1-phosphate <=> Diphosphate + UDP-glucose (R00289, EC 2.7.7.9). Catalysed by UTP--glucose-1-phosphate uridylyltransferase: galU (QEN71_05100), galU (QEN71_21635), galU (QEN71_26400), galU (QEN71_40765).

[UDP-MurNAc biosynthesis, anhMurNAc => UDP-MurNAc (module M00996, complete in this genome)]
(1) 1,6-Anhydro-N-acetyl-beta-muramate => N-Acetylmuramic acid 6-phosphate. ATP + 1,6-Anhydro-N-acetyl-beta-muramate + H2O <=> ADP + N-Acetylmuramic acid 6-phosphate (R12755, EC 2.7.1.170). Catalysed by anhydro-N-acetylmuramic acid kinase: QEN71_26815.
(2) N-Acetylmuramic acid 6-phosphate => N-Acetylmuramate. N-Acetylmuramic acid 6-phosphate + H2O <=> N-Acetylmuramate + Orthophosphate (R11785, EC 3.1.3.105). Catalysed by N-acetyl-D-muramate 6-phosphate phosphatase: QEN71_04040.
(3) N-Acetylmuramate => N-Acetylmuramic acid alpha-1-phosphate. N-Acetylmuramate + ATP <=> N-Acetylmuramic acid alpha-1-phosphate + ADP (R11024, EC 2.7.1.221). Catalysed by N-acetylmuramate 1-kinase: QEN71_02110.
(4) N-Acetylmuramic acid alpha-1-phosphate => UDP-N-acetylmuramate. N-Acetylmuramic acid alpha-1-phosphate + UTP <=> UDP-N-acetylmuramate + Diphosphate (R11025, EC 2.7.7.99). Catalysed by N-acetyl-alpha-D-muramate 1-phosphate uridylyltransferase: QEN71_02105.

[GDP-Man biosynthesis, Fru-6P => GDP-Man (module M01000, complete in this genome)]
(1) D-Fructose 6-phosphate <=> D-Mannose 6-phosphate. D-Mannose 6-phosphate <=> D-Fructose 6-phosphate (R00772, EC 5.3.1.8). Catalysed by mannose-1-phosphate guanylyltransferase / mannose-6-phosphate isomerase: QEN71_08480, QEN71_13795, QEN71_21745, QEN71_25455, QEN71_25605, QEN71_26375.
(2) D-Mannose 6-phosphate <=> D-Mannose 1-phosphate (R01818, EC 5.4.2.8). Catalysed by phosphomannomutase / phosphoglucomutase: QEN71_25410.
(3) D-Mannose 1-phosphate <=> GDP-mannose. GTP + D-Mannose 1-phosphate <=> Diphosphate + GDP-mannose (R00885, EC 2.7.7.13). Catalysed by mannose-1-phosphate guanylyltransferase / mannose-6-phosphate isomerase: QEN71_08480, QEN71_13795, QEN71_21745, QEN71_25455, QEN71_25605, QEN71_26375.

[UDP-Xyl/L-Ara biosynthesis, UDP-Glc => UDP-Xyl => UDP-L-Ala (module M00997, partly present)]
(1) UDP-glucose => UDP-glucuronate. UDP-glucose + H2O + 2 NAD+ <=> UDP-glucuronate + 2 NADH + 2 H+ (R00286, EC 1.1.1.22). Catalysed by UDPglucose 6-dehydrogenase: QEN71_04115, QEN71_08435, QEN71_21730.
(2) UDP-glucuronate => UDP-D-xylose. UDP-glucuronate <=> UDP-D-xylose + CO2 (R01384, EC 4.1.1.35). Catalysed by UDP-glucuronate decarboxylase: QEN71_19125, QEN71_29115.
(3) UDP-D-xylose <=> UDP-L-arabinose. Reaction R01473. No gene is listed for this step.

[Further reactions]
UDP-glucose <=> UDP-alpha-D-galactose (R00291, EC 5.1.3.2). Catalysed by UDP-glucose 4-epimerase: galE (QEN71_25430), QEN71_29970.
UDP-N-acetyl-alpha-D-glucosamine <=> UDP-N-acetyl-D-mannosamine (R00420, EC 5.1.3.14). Catalysed by UDP-N-acetylglucosamine 2-epimerase (non-hydrolysing): wecB (QEN71_30815), wecB (QEN71_40730).
N-Acetyl-D-glucosamine 6-phosphate => D-Glucosamine 6-phosphate. N-Acetyl-D-glucosamine 6-phosphate + H2O <=> D-Glucosamine 6-phosphate + Acetate (R02059, EC 3.5.1.25). Catalysed by N-acetylglucosamine-6-phosphate deacetylase: nagA (QEN71_01585).
N-Acetyl-D-glucosamine => N-Acetyl-D-glucosamine 6-phosphate. Protein N(pi)-phospho-L-histidine + N-Acetyl-D-glucosamine <=> Protein histidine + N-Acetyl-D-glucosamine 6-phosphate (R05199, EC 2.7.1.193). Catalysed by N-acetylglucosamine PTS system EIICBA or EIICB component: nagE (QEN71_01600).
N-Acetyl-D-glucosamine => N-Acetyl-alpha-D-glucosamine 1-phosphate. N-Acetyl-D-glucosamine + ATP <=> N-Acetyl-alpha-D-glucosamine 1-phosphate + ADP (R08968, EC 2.7.1.162, 2.7.1.-). Catalysed by N-acetylmuramate 1-kinase: QEN71_02110.
D-Glucosamine => D-Glucosamine 6-phosphate. ATP + D-Glucosamine <=> ADP + D-Glucosamine 6-phosphate (R01961, EC 2.7.1.8). Catalysed by glucosamine kinase: QEN71_29060.
Chitobiose => N-Acetyl-D-glucosamine. Chitobiose + H2O <=> 2 N-Acetyl-D-glucosamine (R00022, EC 3.2.1.52). Catalysed by beta-N-acetylhexosaminidase: nagZ (QEN71_04635).
alpha-D-Glucose 6-phosphate <=> beta-D-Fructose 6-phosphate (R02740, EC 5.3.1.9). Catalysed by glucose-6-phosphate isomerase: pgi (QEN71_21930).
alpha-D-Glucose 6-phosphate <=> D-Fructose 6-phosphate (R13199, EC 5.3.1.9). Catalysed by glucose-6-phosphate isomerase: pgi.
D-Glucose 1-phosphate <=> ADP-glucose. ATP + D-Glucose 1-phosphate <=> Diphosphate + ADP-glucose (R00948, EC 2.7.7.27). Catalysed by glucose-1-phosphate adenylyltransferase: glgC (QEN71_23420).
D-Glucose 1-phosphate => dTDP-glucose. dTTP + D-Glucose 1-phosphate <=> Diphosphate + dTDP-glucose (R02328, EC 2.7.7.24). Catalysed by glucose-1-phosphate thymidylyltransferase: rfbA (QEN71_25745).
D-Mannose => D-Mannose 6-phosphate. Protein N(pi)-phospho-L-histidine + D-Mannose <=> Protein histidine + D-Mannose 6-phosphate (R02630, EC 2.7.1.191). Catalysed by mannose PTS system EIIA component: QEN71_01420.
D-Fructose => D-Fructose 6-phosphate. ATP + D-Fructose <=> ADP + D-Fructose 6-phosphate (R00760, EC 2.7.1.4). Catalysed by fructokinase: QEN71_00975.

[Compounds on the reference map, across all species]
UDP-glucose; D-Glucose; UDP-N-acetyl-alpha-D-glucosamine; UDP-alpha-D-galactose; D-Fructose 6-phosphate; D-Fructose; GDP-mannose; D-Glucose 1-phosphate; N-Acetyl-D-glucosamine; D-Mannose; UDP-glucuronate; D-Xylose; UDP-D-xylose; D-Glucuronate; UDP-N-acetyl-D-galactosamine; D-Arabinose; L-Arabinose; alpha-D-Glucose; D-Mannose 6-phosphate; GDP-L-fucose; D-Glucosamine; D-Galacturonate; D-Glucosamine 6-phosphate; N-Acetyl-D-glucosamine 6-phosphate; GDP-glucose; alpha-D-Galactose 1-phosphate; Chitin; ADP-glucose; CDP-glucose; UDP-D-galacturonate; D-Mannose 1-phosphate; N-Acetyl-D-mannosamine; alpha-D-Glucose 6-phosphate; Pectin; Chitosan; dTDP-glucose; UDP-L-arabinose; GDP-D-mannuronate; alpha-D-Galactose; L-Fucose; UDP-N-acetylmuramate; N-Acetyl-D-galactosamine; UDP-N-acetyl-D-mannosamine; UDP-apiose; Chitobiose; D-Galactosamine; GDP-L-galactose; 1,4-beta-D-Xylan; Arabinan; N-Acetylmuramate; L-Fucose 1-phosphate; UDP-alpha-D-galactofuranose; alpha-D-Xylose 1-phosphate; beta-L-Arabinose 1-phosphate; 1-Phospho-alpha-D-galacturonate; N-Acetyl-D-mannosamine 6-phosphate; N-Acetyl-alpha-D-glucosamine 1-phosphate; UDP-N-acetyl-3-(1-carboxyvinyl)-D-glucosamine; D-Glucuronate 1-phosphate; D-Glucosaminide; alpha-D-Glucosamine 1-phosphate; N-Acetyl-D-galactosamine 6-phosphate; D-Galactosamine 6-phosphate; UDP-6-sulfoquinovose; GDP-L-gulose; alpha-D-Arabinopyranose 1-phosphate; N-Acetylmuramic acid 6-phosphate; GDP-D-arabinopyranose; N-Acetyl-alpha-D-galactosamine 1-phosphate; UDP-L-arabinofuranose; 1,6-Anhydro-N-acetyl-beta-muramate; N-Acetylmuramic acid alpha-1-phosphate; alpha-D-Galactosamine 1-phosphate

[Modules complete in this genome]
UDP-Glc biosynthesis, Glc => UDP-Glc (M00549)
UDP-GlcNAc biosynthesis, prokaryotes, Fru-6P => UDP-GlcNAc (M00909)
UDP-MurNAc biosynthesis, Fru-6P => UDP-MurNAc (M00995)
UDP-MurNAc biosynthesis, anhMurNAc => UDP-MurNAc (M00996)
GDP-Man biosynthesis, Fru-6P => GDP-Man (M01000)

[Related pathways]
Glycolysis / Gluconeogenesis; Pentose and glucuronate interconversions; Fructose and mannose metabolism; Galactose metabolism; Ascorbate and aldarate metabolism; Starch and sucrose metabolism; Streptomycin biosynthesis; Polyketide sugar unit biosynthesis; Acarbose and validamycin biosynthesis; Lipopolysaccharide biosynthesis; Biosynthesis of various nucleotide sugars; Peptidoglycan biosynthesis
